1,2-propanediol degradation in Streptococcus massiliensis

Class: Polyol metabolism. Proteins placed by automatic annotation (unreviewed entries).

Member: phosphate propanoyltransferase (EC 2.3.1.222). Genes: pduL (NCTC13765_01757, A0A380L0Y4)
  propanoyl-CoA + phosphate = propanoyl phosphate + CoA [RHEA:28046]
